Organism: Chitinophaga agri. Proteins placed by automatic annotation (unreviewed entries).

Sub-pathway: L-threonine from L-aspartate
Step 1 of 5: aspartate kinase (EC 2.7.2.4). Genes: GWR21_07650 (A0A6B9ZDS5), GWR21_13700 (A0A6B9ZFS6)
  L-aspartate + ATP = 4-phospho-L-aspartate + ADP [RHEA:23776]
Step 1 of 5: aspartate kinase (EC 2.7.2.4); homoserine dehydrogenase (EC 1.1.1.3). Genes: thrA (GWR21_07755, A0A6B9ZDU8)
  L-aspartate + ATP = 4-phospho-L-aspartate + ADP [RHEA:23776]
  L-homoserine + NAD(+) = L-aspartate 4-semialdehyde + NADH + H(+) [RHEA:15757]
  L-homoserine + NADP(+) = L-aspartate 4-semialdehyde + NADPH + H(+) [RHEA:15761]
Step 2 of 5: aspartate-semialdehyde dehydrogenase (EC 1.2.1.11). Genes: asd (GWR21_18320, A0A6B9ZG92)
  L-aspartate 4-semialdehyde + phosphate + NADP(+) = 4-phospho-L-aspartate + NADPH + H(+) [RHEA:24284]
Step 3 of 5: homoserine dehydrogenase (EC 1.1.1.3). Genes: GWR21_25260 (A0A6B9ZK54)
  L-homoserine + NADP(+) = L-aspartate 4-semialdehyde + NADPH + H(+) [RHEA:15761]
Step 4 of 5: homoserine kinase (EC 2.7.1.39). Genes: thrB (GWR21_07760, A0A6B9ZEA9)
  L-homoserine + ATP = O-phospho-L-homoserine + ADP + H(+) [RHEA:13985]
Step 5 of 5: threonine synthase (EC 4.2.3.1). Genes: thrC (GWR21_07765, A0A6B9ZBJ1)
  O-phospho-L-homoserine + H2O = L-threonine + phosphate [RHEA:10840]

Pathway: L-threonine biosynthesis (amino-acid biosynthesis) in Chitinophaga agri.
